One subsystem of AGORA2 Alistipes putredinis DSM 17216, a genome-scale metabolic model of Alistipes putredinis DSM 17216, version 2.01: 18 reactions and 3 genes.

reaction | equation | compartment | EC | gene rule | PMID
Hydrolysis of L-alanyl-L-aspartate | L-alanyl-L-aspartate + H2O ⇌ L-alanine + L-aspartate | cytosol | 3.4.11.23 | (g.1522.peg.795 or g.1522.peg.740) or g.1522.peg.874 | -
Hydrolysis of L-alanyl-L-glutamine | L-alanyl-L-glutamine + H2O ⇌ L-alanine + L-glutamine | cytosol | 3.4.11.23 | (g.1522.peg.795 or g.1522.peg.740) or g.1522.peg.874 | -
Hydrolysis of L-alanyl-L-glutamate | L-alanyl-L-glutamate + H2O ⇌ L-alanine + L-glutamate | cytosol | 3.4.11.23 | (g.1522.peg.795 or g.1522.peg.740) or g.1522.peg.874 | -
Hydrolysis of L-alanylglycine | L-alanylglycine + H2O ⇌ L-alanine + Glycine | cytosol | 3.4.11.23 | (g.1522.peg.795 or g.1522.peg.740) or g.1522.peg.874 | -
Hydrolysis of L-alanyl-L-histidine | L-alanyl-L-histidine + H2O ⇌ L-alanine + L-histidine | cytosol | 3.4.11.23 | (g.1522.peg.795 or g.1522.peg.740) or g.1522.peg.874 | -
Hydrolysis of L-alanyl-L-leucine | L-alanyl-L-leucine + H2O ⇌ L-alanine + L-leucine | cytosol | 3.4.11.23 | (g.1522.peg.795 or g.1522.peg.740) or g.1522.peg.874 | -
Hydrolysis of L-alanyl-L-threonine | L-alanyl-L-threonine + H2O ⇌ L-alanine + L-threonine | cytosol | 3.4.11.23 | (g.1522.peg.795 or g.1522.peg.740) or g.1522.peg.874 | -
Hydrolysis of L-methionyl-L-alanine | H2O + L-methionyl-L-alanine ⇌ L-alanine + L-methionine | cytosol | 3.4.11.23 | g.1522.peg.874 or (g.1522.peg.795 or g.1522.peg.740) | -
Hydrolysis of Glycyl-L-methionine | Glycyl-L-methionine + H2O ⇌ Glycine + L-methionine | cytosol | 3.4.11.23 | (g.1522.peg.795 or g.1522.peg.740) or g.1522.peg.874 | -
Hydrolysis of Glycyl-L-asparagine | Glycyl-L-asparagine + H2O ⇌ L-asparagine + Glycine | cytosol | 3.4.11.23 | (g.1522.peg.795 or g.1522.peg.740) or g.1522.peg.874 | -
Hydrolysis of Glycyl-L-aspartate | Glycyl-L-aspartate + H2O ⇌ L-aspartate + Glycine | cytosol | 3.4.11.23 | (g.1522.peg.795 or g.1522.peg.740) or g.1522.peg.874 | -
Hydrolysis of Glycyl-L-glutamine | Glycyl-L-glutamine + H2O ⇌ L-glutamine + Glycine | cytosol | 3.4.11.23 | (g.1522.peg.795 or g.1522.peg.740) or g.1522.peg.874 | -
Hydrolysis of Glycyl-L-glutamate | Glycyl-L-glutamate + H2O ⇌ L-glutamate + Glycine | cytosol | 3.4.11.23 | (g.1522.peg.795 or g.1522.peg.740) or g.1522.peg.874 | -
Hydrolysis of Glycylleucine | Glycylleucine + H2O ⇌ Glycine + L-leucine | cytosol | 3.4.11.2 | (g.1522.peg.795 or g.1522.peg.740) or g.1522.peg.874 | -
Hydrolysis of Glycylphenylalanine | Glycylphenylalanine + H2O ⇌ Glycine + L-phenylalanine | cytosol | 3.4.11.2 | (g.1522.peg.795 or g.1522.peg.740) or g.1522.peg.874 | -
Hydrolysis of Prolylglycine | Glycylproline + H2O ⇌ Glycine + L-proline | cytosol | 3.4.13.18 | (g.1522.peg.795 or g.1522.peg.740) or g.1522.peg.874 | -
Hydrolysis of Glycyl-L-tyrosine | Glycyl-L-tyrosine + H2O ⇌ Glycine + L-tyrosine | cytosol | 3.4.11.23 | (g.1522.peg.795 or g.1522.peg.740) or g.1522.peg.874 | -
Gly-Cys aminopeptidase | Gly-Cys + H2O → L-cysteine + Glycine | cytosol | - | (g.1522.peg.795 or g.1522.peg.740) or g.1522.peg.874 | -

Subsystem: Peptide metabolism